# Biotin metabolism - Acinetobacter zhairuonensis
KEGG pathway azu00780
Organism: Acinetobacter zhairuonensis (Prokaryotes > Bacteria > other Gammaproteobacteria > Acinetobacter)
Genes are placed on KEGG's reference pathway by orthology. The organism may not use every step.
Only part of this genome's gene assignments is listed here.
Class: Metabolism > Metabolism of cofactors and vitamins

Biotin (vitamin H or vitamin B7) is the essential cofactor of biotin-dependent carboxylases, such as pyruvate carboxylase and acetyl-CoA carboxylase. Mammals cannot synthesize biotin, while in bacteria, fungi, and plants it is synthesized from pimelate thioester through different pathways. In E. coli and many organisms, pimelate thioester is derived from malonyl-ACP. The pathway starts with the methylation to malonyl-ACP methyl ester, followed by the fatty acid chain elongation cycle to form pimeloyl-ACP methyl ester, which is then demethylated to form pimeloyl-ACP. Pimeloyl-ACP is converted to biotin through the final four steps in the biotin bicyclic ring assembly, which are conserved among biotin-producing organisms. In B. subtilis, biotin is derived from pimeloyl-ACP formed by oxidative cleavage of long-chain acyl-ACPs. Some bacteria synthesize biotin from pimeloyl-CoA derived from pimelate. Biotin is covalently attached to biotin-dependent carboxylase by biotin protein ligase, also known as holocarboxylase synthase in mammals, to form an active holocarboxylase. After degradation of the biotinylated carboxylase into biocytin, it is further degraded by biotinidase to release free biotin, which is recycled in holocarboxylase synthesis. Biotin is catabolized by beta-oxidation of the valeric acid side chain or oxidation of sulfur in the heterocyclic ring.

## Reactions
- 8-Amino-7-oxononanoate => 7,8-Diaminononanoate. S-Adenosyl-L-methionine + 8-Amino-7-oxononanoate <=> S-Adenosyl-4-methylthio-2-oxobutanoate + 7,8-Diaminononanoate (R03231, EC 2.6.1.62). Catalysed by adenosylmethionine---8-amino-7-oxononanoate aminotransferase: bioA (ACJQW4_01790).
- Dethiobiotin => Biotin. Dethiobiotin + Sulfur donor + 2 S-Adenosyl-L-methionine + 2 e- + 2 H+ <=> Biotin + 2 L-Methionine + 2 5'-Deoxyadenosine (R01078, EC 2.8.1.6). Catalysed by biotin synthase: bioB (ACJQW4_11045), bioB (ACJQW4_13845).
